Pathway: Carbon fixation in photosynthetic organisms - Candidatus Nanopusillus acidilobi
KEGG pathway naa00710
Organism: Candidatus Nanopusillus acidilobi (Prokaryotes > Archaea > Nanobdellota > Nanopusillus)
Genes are placed on KEGG's reference pathway by orthology. The organism may not use every step.
Only part of this genome's gene assignments is listed here.
Class: Metabolism > Energy metabolism

Reactions
D-Glyceraldehyde 3-phosphate <=> Glycerone phosphate (R01015, EC 5.3.1.1). Catalysed by triosephosphate isomerase (TIM): Nps_02460.
